Valine, leucine, and isoleucine metabolism in Jonesia quinghaiensis DSM 15701
Subsystem of EMBL GEMs Jonesia quinghaiensis DSM 15701, a genome-scale metabolic model of Jonesia quinghaiensis DSM 15701. It holds 15 reactions and 13 genes.
The model file names no subsystems; reactions are grouped by the subsystem or pathway that their identifiers have in BiGG, VMH, KEGG or MetaCyc, so a group may be only a fragment of its pathway.

1. Acetolactate synthase, EC 2.2.1.6
   H+ + 2 Pyruvate -> (S)-2-Acetolactate + CO2  (cytosol)
   Genes: WP_029069374.1 and WP_029069375.1

2. Ketol-acid reductoisomerase (2,3-dihydroxy-3-methylbutanoate), EC 1.1.1.86
   (R)-2,3-Dihydroxy-3-methylbutanoate + NADP+ <-> (S)-2-Acetolactate + H+ + NADPH  (cytosol)
   Genes: WP_029069373.1

3. Dihydroxy-acid dehydratase (2,3-dihydroxy-3-methylbutanoate), EC 4.2.1.9
   (R)-2,3-Dihydroxy-3-methylbutanoate -> 3-Methyl-2-oxobutanoate + H2O  (cytosol)
   Genes: WP_029068335.1 or WP_029069376.1

4. 2-isopropylmalate synthase, EC 2.3.3.13
   3-Methyl-2-oxobutanoate + Acetyl-CoA + H2O -> 3-Carboxy-3-hydroxy-4-methylpentanoate + CoA + H+  (cytosol)
   Genes: WP_029069204.1 or WP_035834128.1

5. 2-isopropylmalate hydratase, EC 4.2.1.33
   2-Isopropylmaleate + H2O <-> 3-Carboxy-3-hydroxy-4-methylpentanoate  (cytosol)
   Genes: WP_029069348.1 and WP_029069349.1

6. Valine transaminase, EC 2.6.1.6
   2-Oxoglutarate + L-Valine <-> 3-Methyl-2-oxobutanoate + L-Glutamate  (cytosol)
   Genes: WP_029069370.1 or WP_084618474.1

7. Isoleucine transaminase, EC 2.6.1.42
   2-Oxoglutarate + L-Isoleucine <-> (S)-3-Methyl-2-oxopentanoate + L-Glutamate  (cytosol)
   Genes: WP_029069370.1 or WP_084618474.1

8. Leucine transaminase, EC 2.6.1.67
   2-Oxoglutarate + L-Leucine <-> 4-Methyl-2-oxopentanoate + L-Glutamate  (cytosol)
   Genes: WP_029069370.1 or WP_084618474.1

9. 3-isopropylmalate dehydrogenase, EC 1.1.1.85
   3-Carboxy-2-hydroxy-4-methylpentanoate + NAD+ -> 3-Carboxy-4-methyl-2-oxopentanoate + H+ + NADH  (cytosol)
   Genes: WP_029069371.1

10. 2-Oxo-4-methyl-3-carboxypentanoate decarboxylation, EC 1.1.1.85
   3-Carboxy-4-methyl-2-oxopentanoate + H+ -> 4-Methyl-2-oxopentanoate + CO2  (cytosol)
   Genes: none (spontaneous)

11. 3-isopropylmalate dehydratase, EC 4.2.1.33
   3-Carboxy-2-hydroxy-4-methylpentanoate <-> 2-Isopropylmaleate + H2O  (cytosol)
   Genes: WP_029069348.1 and WP_029069349.1

12. L-threonine deaminase, EC 4.3.1.19
   L-Threonine -> 2-Oxobutanoate + Ammonium  (cytosol)
   Genes: WP_029068365.1

13. 2-aceto-2-hydroxybutanoate synthase, EC 2.2.1.6
   2-Oxobutanoate + H+ + Pyruvate -> (S)-2-Aceto-2-hydroxybutanoate + CO2  (cytosol)

14. Ketol-acid reductoisomerase (2-Acetolactate), EC 1.1.1.86
   (S)-2-Aceto-2-hydroxybutanoate + H+ + NADPH <-> (R)-2,3-Dihydroxy-3-methylpentanoate + NADP+  (cytosol)
   Genes: WP_029069373.1

15. Dihydroxy-acid dehydratase (2,3-dihydroxy-3-methylpentanoate), EC 4.2.1.9
   (R)-2,3-Dihydroxy-3-methylpentanoate -> (S)-3-Methyl-2-oxopentanoate + H2O  (cytosol)
   Genes: WP_029068335.1

Genes: WP_029069374.1, WP_029069375.1, WP_029068335.1, WP_029069376.1, WP_029069370.1, WP_084618474.1, WP_029069371.1, WP_029069348.1, WP_029069349.1, WP_029069204.1, WP_035834128.1, WP_029069373.1, WP_029068365.1